DNA damage response > nonhomologous end-joining (NHEJ) repair
Acer truncatum, MapMan bin assignment (PLAZA 5.0)

Identifier: 14.4
Parent bin: DNA damage response
Child terms with annotated genes: DNA damage response > nonhomologous end-joining (NHEJ) repair > Ku70-Ku80 helicase complex (3); DNA damage response > nonhomologous end-joining (NHEJ) repair > KU-helicase-associated DNA exonuclease (WEX) (1); DNA damage response > nonhomologous end-joining (NHEJ) repair > LIG4-XRCC4 ligase complex (2); DNA damage response > nonhomologous end-joining (NHEJ) repair > protein ADP-ribosyltransferase (PARP3) (1); DNA damage response > nonhomologous end-joining (NHEJ) repair > DNA ligase (LIG6) (1)

DNA damage response > nonhomologous end-joining (NHEJ) repair > Ku70-Ku80 helicase complex (3):
Atru.chr2.2052, Atru.chr2.2053, Atru.chr5.309

DNA damage response > nonhomologous end-joining (NHEJ) repair > KU-helicase-associated DNA exonuclease (WEX) (1):
Atru.chr4.1579

DNA damage response > nonhomologous end-joining (NHEJ) repair > LIG4-XRCC4 ligase complex (2):
- Atru.chr7.956
- Atru.chr4.2211

DNA damage response > nonhomologous end-joining (NHEJ) repair > protein ADP-ribosyltransferase (PARP3) (1):
- Atru.chr3.3289

DNA damage response > nonhomologous end-joining (NHEJ) repair > DNA ligase (LIG6) (1):
Atru.chr1.1572
